FAD biosynthesis in Micromonospora parathelypteridis

Class: Cofactor biosynthesis. Proteins placed by automatic annotation (unreviewed entries).

Sub-pathway: FAD from FMN
Step 1 of 1: FAD synthase (EC 2.7.7.2); riboflavin kinase (EC 2.7.1.26). Genes: HNR20_004198 (A0A840VR74)
  FMN + ATP + H(+) = FAD + diphosphate [RHEA:17237]
  riboflavin + ATP = FMN + ADP + H(+) [RHEA:14357]
